Mitochondrial fatty acid beta-oxidation in Triplophysa tibetana

Class: Lipid metabolism. Proteins placed by automatic annotation (unreviewed entries).

Member: medium-chain acyl-CoA dehydrogenase (EC 1.3.8.7). Genes: E1301_Tti006691 (A0A5A9PE16)
  hexanoyl-CoA + oxidized [electron-transfer flavoprotein] + H(+) = (2E)-hexenoyl-CoA + reduced [electron-transfer flavoprotein] [RHEA:43464]
  tetradecanoyl-CoA + oxidized [electron-transfer flavoprotein] + H(+) = (2E)-tetradecenoyl-CoA + reduced [electron-transfer flavoprotein] [RHEA:47316]
  oxidized [electron-transfer flavoprotein] + hexadecanoyl-CoA + H(+) = (2E)-hexadecenoyl-CoA + reduced [electron-transfer flavoprotein] [RHEA:43448]
  dodecanoyl-CoA + oxidized [electron-transfer flavoprotein] + H(+) = (2E)-dodecenoyl-CoA + reduced [electron-transfer flavoprotein] [RHEA:47296]
  a medium-chain 2,3-saturated fatty acyl-CoA + oxidized [electron-transfer flavoprotein] + H(+) = a medium-chain (2E)-enoyl-CoA + reduced [electron-transfer flavoprotein] [RHEA:14477]
  pentanoyl-CoA + oxidized [electron-transfer flavoprotein] + H(+) = (2E)-pentenoyl-CoA + reduced [electron-transfer flavoprotein] [RHEA:43456]
  decanoyl-CoA + oxidized [electron-transfer flavoprotein] + H(+) = (2E)-decenoyl-CoA + reduced [electron-transfer flavoprotein] [RHEA:48176]
  octanoyl-CoA + oxidized [electron-transfer flavoprotein] + H(+) = (2E)-octenoyl-CoA + reduced [electron-transfer flavoprotein] [RHEA:48180]
Member: long-chain-acyl-CoA dehydrogenase (EC 1.3.8.8). Genes: E1301_Tti017611 (A0A5A9NWD6)
  hexanoyl-CoA + oxidized [electron-transfer flavoprotein] + H(+) = (2E)-hexenoyl-CoA + reduced [electron-transfer flavoprotein] [RHEA:43464]
  tetradecanoyl-CoA + oxidized [electron-transfer flavoprotein] + H(+) = (2E)-tetradecenoyl-CoA + reduced [electron-transfer flavoprotein] [RHEA:47316]
  oxidized [electron-transfer flavoprotein] + hexadecanoyl-CoA + H(+) = (2E)-hexadecenoyl-CoA + reduced [electron-transfer flavoprotein] [RHEA:43448]
  dodecanoyl-CoA + oxidized [electron-transfer flavoprotein] + H(+) = (2E)-dodecenoyl-CoA + reduced [electron-transfer flavoprotein] [RHEA:47296]
  decanoyl-CoA + oxidized [electron-transfer flavoprotein] + H(+) = (2E)-decenoyl-CoA + reduced [electron-transfer flavoprotein] [RHEA:48176]
  octanoyl-CoA + oxidized [electron-transfer flavoprotein] + H(+) = (2E)-octenoyl-CoA + reduced [electron-transfer flavoprotein] [RHEA:48180]
  eicosanoyl-CoA + oxidized [electron-transfer flavoprotein] + H(+) = (2E)-eicosenoyl-CoA + reduced [electron-transfer flavoprotein] [RHEA:47236]
  oxidized [electron-transfer flavoprotein] + (9Z)-octadecenoyl-CoA + H(+) = (2E,9Z)-octadecadienoyl-CoA + reduced [electron-transfer flavoprotein] [RHEA:47300]
  a long-chain 2,3-saturated fatty acyl-CoA + oxidized [electron-transfer flavoprotein] + H(+) = a long-chain (2E)-enoyl-CoA + reduced [electron-transfer flavoprotein] [RHEA:17721]
  octadecanoyl-CoA + oxidized [electron-transfer flavoprotein] + H(+) = (2E)-octadecenoyl-CoA + reduced [electron-transfer flavoprotein] [RHEA:47240]
  docosanoyl-CoA + oxidized [electron-transfer flavoprotein] + H(+) = (2E)-docosenoyl-CoA + reduced [electron-transfer flavoprotein] [RHEA:47228]
  (5Z)-tetradecenoyl-CoA + oxidized [electron-transfer flavoprotein] + H(+) = (2E,5Z)-tetradecadienoyl-CoA + reduced [electron-transfer flavoprotein] [RHEA:47448]
  tetracosanoyl-CoA + oxidized [electron-transfer flavoprotein] + H(+) = (2E)-tetracosenoyl-CoA + reduced [electron-transfer flavoprotein] [RHEA:47232]
